Organism: Parasphingopyxis lamellibrachiae. Proteins placed by automatic annotation (unreviewed entries).

Sub-pathway: sulfite from sulfate
Step 1 of 3: sulfate adenylyltransferase (EC 2.7.7.4). Genes: cysD (DFR46_0133, A0A3D9FDL4)
  sulfate + ATP + H(+) = adenosine 5'-phosphosulfate + diphosphate [RHEA:18133]
Step 1 of 3: sulfate adenylyltransferase (EC 2.7.7.4); adenylyl-sulfate kinase (EC 2.7.1.25). Genes: cysN (DFR46_0134, A0A3D9FC49)
  sulfate + ATP + H(+) = adenosine 5'-phosphosulfate + diphosphate [RHEA:18133]
  adenosine 5'-phosphosulfate + ATP = 3'-phosphoadenylyl sulfate + ADP + H(+) [RHEA:24152]

Pathway: hydrogen sulfide biosynthesis (sulfur metabolism) in Parasphingopyxis lamellibrachiae.
